# Fc epsilon RI signaling pathway - Miniopterus natalensis (Natal long-fingered bat)
KEGG pathway mna04664
Organism: Miniopterus natalensis (Natal long-fingered bat) (Eukaryotes > Animals > Mammals > Chiroptera)
Genes are placed on KEGG's reference pathway by orthology. The organism may not use every step.
Class: Organismal Systems > Immune system

Fc epsilon RI-mediated signaling pathways in mast cells are initiated by the interaction of antigen (Ag) with IgE bound to the extracellular domain of the alpha chain of Fc epsilon RI. The activation pathways are regulated both positively and negatively by the interactions of numerous signaling molecules. Mast cells that are thus activated release preformed granules which contain biogenic amines (especially histamines) and proteoglycans (especially heparin). The activation of phospholipase A2 causes the release of membrane lipids followed by development of lipid mediators such as leukotrienes (LTC4, LTD4 and LTE4) and prostaglandins (especially PDG2). There is also secretion of cytokines, the most important of which are TNF-alpha, IL-4 and IL-5. These mediators and cytokines contribute to inflammatory responses.

Interactions and regulation (reference wiring, genes placed by orthology)
* INPP5D inhibits Phosphatidylinositol-3,4,5-trisphosphate.
* Phosphatidylinositol-3,4,5-trisphosphate binds PLCG1/PLCG2.
* PLCG1/PLCG2 activates D-myo-Inositol 1,4,5-trisphosphate.
* LYN activates MS4A2, FCER1G, BTK and SYK by phosphorylation.
* LYN inhibits FYN.
* BTK activates PLCG1/PLCG2 by phosphorylation.
* FYN activates GAB2 by phosphorylation.
* GAB2 activates PIK3CB group (PIK3CB, PIK3CD, PIK3CA, PIK3R3, PIK3R1, PIK3R2).
* PIK3CB group activates PDPK1 and RAC1/RAC2/RAC3.
* PDPK1 activates AKT3/AKT2/AKT1.
* RAC1/RAC2/RAC3 activates MAP2K4/MAP2K7 and MAP2K3/MAP2K6.
* MAP2K3/MAP2K6 activates MAPK12 group (MAPK12, MAPK11, MAPK13, MAPK14).
* MAP2K4/MAP2K7 activates MAPK8/MAPK9/MAPK10.
* SYK activates PLCG1/PLCG2, PIK3CB group, LCP2, VAV2 group (VAV2, VAV1, VAV3, 107537179 [VAV]) and LAT by phosphorylation.
* SYK activates GAB2.
* SYK binds FCER1G.
* LCP2 activates PLCG1/PLCG2 and VAV2 group.
* VAV2 group activates RAC1/RAC2/RAC3.
* LAT activates GRB2.
* GRB2 activates SOS2/SOS1.
* SOS2/SOS1 activates HRAS/KRAS/NRAS.
* HRAS/KRAS/NRAS activates RAF1.
* RAF1 activates MAP2K1/MAP2K2.
* MAP2K1/MAP2K2 activates MAPK1/MAPK3 by phosphorylation.
* MAPK1/MAPK3 activates PLA2G4D group (PLA2G4D, PLA2G4F, PLA2G4E, JMJD7, PLA2G4A).
* PLA2G4D group activates Arachidonate.

Genes
* ALOX5 (107527950): arachidonate 5-lipoxygenase [K00461; EC 1.13.11.34]
* PIK3CB (107532628): phosphatidylinositol 4,5-bisphosphate 3-kinase catalytic subunit beta isoform isoform X1 [K00922; EC 2.7.1.153]
* PIK3CD (107538463): phosphatidylinositol 4,5-bisphosphate 3-kinase catalytic subunit delta isoform [K00922; EC 2.7.1.153]
* PIK3CA (107541106): phosphatidylinositol 4,5-bisphosphate 3-kinase catalytic subunit alpha isoform [K00922; EC 2.7.1.153]
* PLCG1 (107542131): 1-phosphatidylinositol 4,5-bisphosphate phosphodiesterase gamma-1 [K01116; EC 3.1.4.11]
* PIK3R3 (107526728): phosphatidylinositol 3-kinase regulatory subunit gamma [K02649]
* PIK3R1 (107529317): phosphatidylinositol 3-kinase regulatory subunit alpha isoform X1 [K02649]
* PIK3R2 (107535325): phosphatidylinositol 3-kinase regulatory subunit beta [K02649]
* PRKCA (107538300): protein kinase C alpha type [K02677; EC 2.7.11.13]
* HRAS (107542351): GTPase HRas isoform X1 [K02833]
* INPP5D (107530717): phosphatidylinositol 3,4,5-trisphosphate 5-phosphatase 1 [K03084; EC 3.1.3.86]
* SOS2 (107525851): son of sevenless homolog 2 [K03099]
* SOS1 (107541780): son of sevenless homolog 1 isoform X1 [K03099]
* TNF (107538974): tumor necrosis factor [K03156]
* GRB2 (107536618): growth factor receptor-bound protein 2 isoform X1 [K04364]
* RAF1 (107534729): RAF proto-oncogene serine/threonine-protein kinase [K04366; EC 2.7.11.1]
* MAP2K1 (107533801): dual specificity mitogen-activated protein kinase kinase 1 [K04368; EC 2.7.12.2]
* MAP2K2 (107525695): dual specificity mitogen-activated protein kinase kinase 2 [K04369; EC 2.7.12.2]
* MAPK1 (107530451): mitogen-activated protein kinase 1 [K04371; EC 2.7.11.24]
* MAPK3 (107541504): LOW QUALITY PROTEIN: mitogen-activated protein kinase 3 [K04371; EC 2.7.11.24]
* RAC1 (107537599): LOW QUALITY PROTEIN: ras-related C3 botulinum toxin substrate 1 [K04392]
* MAP2K4 (107544551): dual specificity mitogen-activated protein kinase kinase 4 [K04430; EC 2.7.12.2]
* MAP2K7 (107529906): dual specificity mitogen-activated protein kinase kinase 7 isoform X1 [K04431; EC 2.7.12.2]
* MAP2K3 (107542219): dual specificity mitogen-activated protein kinase kinase 3 [K04432; EC 2.7.12.2]
* MAP2K6 (107528394): dual specificity mitogen-activated protein kinase kinase 6 isoform X1 [K04433; EC 2.7.12.2]
* MAPK8 (107527953): mitogen-activated protein kinase 8 isoform X1 [K04440; EC 2.7.11.24]
* MAPK9 (107528432): mitogen-activated protein kinase 9 isoform X1 [K04440; EC 2.7.11.24]
* MAPK10 (107537133): mitogen-activated protein kinase 10 isoform X1 [K04440; EC 2.7.11.24]
* MAPK12 (107536041): mitogen-activated protein kinase 12 [K04441; EC 2.7.11.24]
* MAPK11 (107536051): mitogen-activated protein kinase 11 [K04441; EC 2.7.11.24]
* MAPK13 (107545565): mitogen-activated protein kinase 13 [K04441; EC 2.7.11.24]
* MAPK14 (107545613): mitogen-activated protein kinase 14 isoform X1 [K04441; EC 2.7.11.24]
* AKT3 (107528331): RAC-gamma serine/threonine-protein kinase isoform X1 [K04456; EC 2.7.11.1]
* AKT2 (107534199): RAC-beta serine/threonine-protein kinase isoform X1 [K04456; EC 2.7.11.1]
* AKT1 (107542383): RAC-alpha serine/threonine-protein kinase [K04456; EC 2.7.11.1]
* CSF2 (107525060): granulocyte-macrophage colony-stimulating factor [K05427]
* IL5 (107525025): interleukin-5 [K05428]
* IL4 (107525027): interleukin-4 [K05430]
* IL13 (107525052): interleukin-13 [K05435]
* FYN (107540684): tyrosine-protein kinase Fyn isoform X1 [K05703; EC 2.7.10.2]
* VAV2 (107524668): guanine nucleotide exchange factor VAV2 [K05730]
* VAV1 (107525716): proto-oncogene vav [K05730]
* 107537179: guanine nucleotide exchange factor VAV [K05730]
* VAV3 (107541170): guanine nucleotide exchange factor VAV3 [K05730]
* LYN (107533160): tyrosine-protein kinase Lyn isoform X1 [K05854; EC 2.7.10.2]
* SYK (107529171): tyrosine-protein kinase SYK isoform X1 [K05855; EC 2.7.10.2]
* PLCG2 (107524904): 1-phosphatidylinositol 4,5-bisphosphate phosphodiesterase gamma-2 [K05859; EC 3.1.4.11]
* PDPK1 (107533364): 3-phosphoinositide-dependent protein kinase 1 [K06276; EC 2.7.11.1]
* LCP2 (107537864): lymphocyte cytosolic protein 2 [K07361]
* LAT (107541020): LOW QUALITY PROTEIN: linker for activation of T-cells family member 1 [K07362]
* BTK (107524029): tyrosine-protein kinase BTK [K07370; EC 2.7.10.2]
* KRAS (107525258): GTPase KRas [K07827]
* NRAS (107545303): GTPase NRas [K07828]
* RAC2 (107545262): ras-related C3 botulinum toxin substrate 2 [K07860]
* RAC3 (107539040): ras-related C3 botulinum toxin substrate 3 [K07861]
* FCER1G (107535097): LOW QUALITY PROTEIN: high affinity immunoglobulin epsilon receptor subunit gamma [K07983]
* FCER1A (107545176): high affinity immunoglobulin epsilon receptor subunit alpha [K08089]
* MS4A2 (107527650): high affinity immunoglobulin epsilon receptor subunit beta [K08090]
* GAB2 (107524432): GRB2-associated-binding protein 2 [K08091]
* PLA2G4D (107536544): cytosolic phospholipase A2 delta [K16342; EC 3.1.1.4]
* PLA2G4F (107536549): cytosolic phospholipase A2 zeta [K16342; EC 3.1.1.4]
* PLA2G4E (107536550): cytosolic phospholipase A2 epsilon [K16342; EC 3.1.1.4]
* JMJD7 (107536561): cytosolic phospholipase A2 beta isoform X1 [K16342; EC 3.1.1.4]
* PLA2G4A (107546298): cytosolic phospholipase A2 isoform X1 [K16342; EC 3.1.1.4]
* ALOX5AP (107537530): arachidonate 5-lipoxygenase-activating protein [K20735]
